EMBL GEMs Helicobacter typhlonius: Pyruvate metabolism
Organism: Helicobacter typhlonius
6 reactions and 4 genes.
The model file names no subsystems; reactions are grouped by the subsystem or pathway that their identifiers have in BiGG, VMH, KEGG or MetaCyc, so a group may be only a fragment of its pathway.

1. Acetate kinase (ACKr), EC 2.7.2.15
   Acetate + ATP <-> Acetyl phosphate + ADP  (cytosol)
   Genes: BN2458_RS08740

2. Phosphotransacetylase (PTAr), EC 2.3.1.8
   Acetyl-CoA + Phosphate <-> Acetyl phosphate + CoA  (cytosol)
   Genes: pta

3. Aldose reductase (acetol) (ALR3)
   Acetol + H+ + NADPH -> (S)-Propane-1,2-diol + NADP+  (cytosol)

4. (S)-Malate:(acceptor) oxidoreductase (DMALRED), EC 1.1.5.4
   FAD + L-Malate -> FADH2 + Oxaloacetate  (cytosol)
   Genes: mqo

5. Oxaloacetate decarboxylase (OAADC), EC 4.1.1.3
   H+ + Oxaloacetate -> CO2 + Pyruvate  (cytosol)
   Genes: oadA

6. Pyruvate synthase (POR5)
   CoA + 2 Flavodoxin semi oxidized + Pyruvate -> Acetyl-CoA + CO2 + 2 Flavodoxin reduced + H+  (cytosol)

Genes: BN2458_RS08740, mqo, oadA, pta